L-tryptophan biosynthesis in Mediterraneibacter butyricigenes

Class: Amino-acid biosynthesis. Proteins placed by automatic annotation (unreviewed entries).

Sub-pathway: L-tryptophan from chorismate
Step 1 of 5: anthranilate synthase (EC 4.1.3.27). Genes: trpE (KGMB01110_28730, A0A391P4H5)
  chorismate + L-glutamine = anthranilate + pyruvate + L-glutamate + H(+) [RHEA:21732]
Step 2 of 5: anthranilate phosphoribosyltransferase (EC 2.4.2.18). Genes: trpD (KGMB01110_28710, A0A391P461)
  N-(5-phospho-beta-D-ribosyl)anthranilate + diphosphate = 5-phospho-alpha-D-ribose 1-diphosphate + anthranilate [RHEA:11768]
Step 3 of 5: phosphoribosylanthranilate isomerase (EC 5.3.1.24). Genes: trpF (KGMB01110_28690, A0A391PFE7)
  N-(5-phospho-beta-D-ribosyl)anthranilate = 1-(2-carboxyphenylamino)-1-deoxy-D-ribulose 5-phosphate [RHEA:21540]
Step 4 of 5: indole-3-glycerol-phosphate synthase (EC 4.1.1.48). Genes: trpC (KGMB01110_28700, A0A391P2X1)
  1-(2-carboxyphenylamino)-1-deoxy-D-ribulose 5-phosphate + H(+) = (1S,2R)-1-C-(indol-3-yl)glycerol 3-phosphate + CO2 + H2O [RHEA:23476]
Step 5 of 5: tryptophan synthase (EC 4.2.1.20). Genes: trpA (KGMB01110_28670, A0A391P3M3), trpB (KGMB01110_28680, A0A391PMK9)
  (1S,2R)-1-C-(indol-3-yl)glycerol 3-phosphate + L-serine = D-glyceraldehyde 3-phosphate + L-tryptophan + H2O [RHEA:10532]
